Organism: Alkaliphilus pronyensis. Proteins placed by automatic annotation (unreviewed entries).

Sub-pathway: L-asparagine from L-aspartate (ammonia route)
Step 1 of 1: aspartate--ammonia ligase (EC 6.3.1.1). Genes: asnA (F8154_07760, A0A6I0F8P1)
  L-aspartate + NH4(+) + ATP = L-asparagine + AMP + diphosphate + H(+) [RHEA:11372]

Pathway: L-asparagine biosynthesis (amino-acid biosynthesis) in Alkaliphilus pronyensis.
